MapMan bin: Lipid metabolism > lipid degradation > phospholipase activities > phospholipase D activities > phospholipase D (PLD-zeta)
Species: Cucumis sativus L.
Database: MapMan bin assignment (PLAZA 5.0)
Identifier: 5.7.2.4.5
Parent bin: Lipid metabolism > lipid degradation > phospholipase activities > phospholipase D activities

Genes assigned to this bin (2):
- CsaV3_2G006790
- CsaV3_6G022720
